7,8-dihydroneopterin triphosphate biosynthesis in Aspergillus turcosus

Class: Cofactor biosynthesis. Proteins placed by automatic annotation (unreviewed entries).

Other members. Genes: CFD26_107496 (A0A421DB11)
